DTDP-L-rhamnose biosynthesis in Chitinophaga ginsengisegetis

Class: Carbohydrate biosynthesis. Proteins placed by automatic annotation (unreviewed entries).

Member: dTDP-4-dehydrorhamnose 3,5-epimerase (EC 5.1.3.13). Genes: SAMN05660461_3609 (A0A1T5P2E5)
  dTDP-4-dehydro-6-deoxy-alpha-D-glucose = dTDP-4-dehydro-beta-L-rhamnose [RHEA:16969]
Member: dTDP-4-dehydrorhamnose reductase (EC 1.1.1.133). Genes: SAMN05660461_1502 (A0A1T5NG57), SAMN05660461_3610 (A0A1T5P2G6)
  dTDP-beta-L-rhamnose + NADP(+) = dTDP-4-dehydro-beta-L-rhamnose + NADPH + H(+) [RHEA:21796]
